Oxidative phosphorylation in Ostreibacterium oceani

Class: Energy metabolism. Proteins placed by automatic annotation (unreviewed entries).

Member: cytochrome-c oxidase (EC 7.1.1.9). Genes: ccoN (GCU85_05010, A0A6N7EUH1)
  4 Fe(II)-[cytochrome c] + O2 + 8 H(+)(in) = 4 Fe(III)-[cytochrome c] + 2 H2O + 4 H(+)(out) [RHEA:11436]
Other members. Genes: ccoP (GCU85_05000, A0A6N7EX20)
